DTTP biosynthesis in Papillibacter cinnamivorans DSM 12816

Class: Pyrimidine metabolism. Proteins placed by automatic annotation (unreviewed entries).

Member: thymidylate synthase (EC 2.1.1.45). Genes: thyA (SAMN02745168_2180, A0A1W2BG98)
  dUMP + (6R)-5,10-methylene-5,6,7,8-tetrahydrofolate = 7,8-dihydrofolate + dTMP [RHEA:12104]
